A KEGG organism pathway
Organism: Paenibacillus taichungensis (Prokaryotes > Bacteria > Bacilli > Paenibacillus)
Genes are placed on KEGG's reference pathway by orthology. The organism may not use every step.
Only part of this genome's gene assignments is listed here.

Reaction sequence 1 (genes listed for only part of it)
1) L-Aspartate => 4-Phospho-L-aspartate. Reaction R00480.
2) 4-Phospho-L-aspartate => L-Aspartate 4-semialdehyde. L-Aspartate 4-semialdehyde + Orthophosphate + NADP+ <=> 4-Phospho-L-aspartate + NADPH + H+ (R02291, EC 1.2.1.11). Catalysed by aspartate-semialdehyde dehydrogenase: asd (ACJYJG_13910).
3) L-Aspartate 4-semialdehyde => (2S,4S)-4-Hydroxy-2,3,4,5-tetrahydrodipicolinate. Reaction R10147.
4) (2S,4S)-4-Hydroxy-2,3,4,5-tetrahydrodipicolinate => 2,3,4,5-Tetrahydrodipicolinate. 2,3,4,5-Tetrahydrodipicolinate + NAD+ + H2O <=> (2S,4S)-4-Hydroxy-2,3,4,5-tetrahydrodipicolinate + NADH + H+ (R04198, EC 1.17.1.8). Catalysed by 4-hydroxy-tetrahydrodipicolinate reductase: dapB (ACJYJG_20285). Alternatively: 2,3,4,5-Tetrahydrodipicolinate + NADP+ + H2O <=> (2S,4S)-4-Hydroxy-2,3,4,5-tetrahydrodipicolinate + NADPH + H+ (R04199, EC 1.17.1.8). Catalysed by 4-hydroxy-tetrahydrodipicolinate reductase: dapB.
5) 2,3,4,5-Tetrahydrodipicolinate <=> LL-2,6-Diaminoheptanedioate. Reaction R07613.
6) LL-2,6-Diaminoheptanedioate <=> meso-2,6-Diaminoheptanedioate (R02735, EC 5.1.1.7). Catalysed by diaminopimelate epimerase: dapF (ACJYJG_21530).
7) meso-2,6-Diaminoheptanedioate => L-Lysine. meso-2,6-Diaminoheptanedioate <=> L-Lysine + CO2 (R00451, EC 4.1.1.20). Catalysed by diaminopimelate decarboxylase: lysA (ACJYJG_03000), lysA (ACJYJG_20715).

Further reactions
- meso-2,6-Diaminoheptanedioate => UDP-N-acetylmuramoyl-L-alanyl-gamma-D-glutamyl-meso-2,6-diaminopimelate. ATP + UDP-N-acetylmuramoyl-L-alanyl-D-glutamate + meso-2,6-Diaminoheptanedioate <=> ADP + Orthophosphate + UDP-N-acetylmuramoyl-L-alanyl-gamma-D-glutamyl-meso-2,6-diaminopimelate (R02788, EC 6.3.2.13). Catalysed by UDP-N-acetylmuramoyl-L-alanyl-D-glutamate--2,6-diaminopimelate ligase: ACJYJG_22225.
- UDP-N-acetylmuramoyl-L-alanyl-gamma-D-glutamyl-meso-2,6-diaminopimelate => UDP-N-acetylmuramoyl-L-alanyl-D-glutamyl-6-carboxy-L-lysyl-D-alanyl-D-alanine. ATP + UDP-N-acetylmuramoyl-L-alanyl-gamma-D-glutamyl-meso-2,6-diaminopimelate + D-Alanyl-D-alanine <=> ADP + Orthophosphate + UDP-N-acetylmuramoyl-L-alanyl-D-glutamyl-6-carboxy-L-lysyl-D-alanyl-D-alanine (R04617, EC 6.3.2.10). Catalysed by UDP-N-acetylmuramoyl-tripeptide--D-alanyl-D-alanine ligase: murF (ACJYJG_22220).

Name of this pathway: Lysine biosynthesis - Paenibacillus taichungensis
KEGG pathway ptac00300
Class: Metabolism > Amino acid metabolism

Modules complete in this genome
- Lysine biosynthesis, DAP dehydrogenase pathway, aspartate => lysine (M00526)
- Lysine biosynthesis, DAP aminotransferase pathway, aspartate => lysine (M00527)
